One subsystem of Path2Models BMID000000141232, a genome-scale metabolic model of Burkholderia vietnamiensis (strain G4 / LMG 22486): 31 reactions and 110 genes.
The model assigns no subsystems; reactions are grouped by the KEGG pathway of their KEGG reaction, so a group may be only a fragment of its pathway. Arrows are two-way because the pipeline did not curate directions.

1. Succinate:CoA ligase (ADP-forming), EC 6.2.1.4, 6.2.1.5
   ADP + phosphate + succinyl-CoA(5-) <-> CoA + succinate(2-) + ATP  (intracellular)
   Genes: Bcep1808_2759 or Bcep1808_2760
   KEGG R00405

2. Succinate:(acceptor) oxidoreductase, EC 1.3.5.1, 1.3.99.1
   H(+) + succinate(2-) + FAD <-> H(+) + FADH2 + fumarate(2-)  (intracellular)
   Genes: Bcep1808_4410 or Bcep1808_4411 or Bcep1808_4412 or Bcep1808_4413 or Bcep1808_5821
   KEGG R00408

3. (S)-malate hydro-lyase (fumarate-forming), EC 4.2.1.2
   H2O + fumarate(2-) <-> (S)-malate  (intracellular)
   Genes: Bcep1808_1010 or Bcep1808_2280 or MetaCyc_GJNA_1041_MONOMER or MetaCyc_GJNA_2342_MONOMER
   KEGG R01082

4. (S)-malate:NAD+ oxidoreductase, EC 1.1.1.299, 1.1.1.37, 1.1.1.38
   H(+) + NADH(2-) + oxaloacetate <-> NAD(+) + (S)-malate  (intracellular)
   Genes: Bcep1808_3766 or Bcep1808_4408 or MetaCyc_GJNA_3847_MONOMER or MetaCyc_GJNA_4490_MONOMER
   KEGG R00342

5. succinyl-CoA:malate CoA-transferase, EC 2.8.3.-
   succinyl-CoA(5-) + (S)-malate <-> (S)-malyl-CoA + succinate(2-)  (intracellular)
   Genes: Bcep1808_2759 or Bcep1808_2760
   KEGG R00406

6. (S)-3-Hydroxybutanoyl-CoA:NAD+ oxidoreductase, EC 1.1.1.157, 1.1.1.211, 1.1.1.35
   H(+) + NADH(2-) + acetoacetyl-CoA(4-) <-> (S)-3-hydroxybutanoyl-CoA(4-) + NAD(+)  (intracellular)
   Genes: Bcep1808_1838 or Bcep1808_2826 or Bcep1808_2976 or Bcep1808_3392 or Bcep1808_5069 or Bcep1808_5645
   KEGG R01975

7. (S)-3-Hydroxybutanoyl-CoA hydro-lyase, EC 4.2.1.-, 4.2.1.116, 4.2.1.17, 4.2.1.55
   H2O + crotonoyl-CoA(4-) <-> (S)-3-hydroxybutanoyl-CoA(4-)  (intracellular)
   Genes: Bcep1808_0521 or Bcep1808_3006 or Bcep1808_4573 or MetaCyc_GJNA_3407_MONOMER or MetaCyc_GJNA_5150_MONOMER or MetaCyc_GJNA_5501_MONOMER
   KEGG R03026

8. 5-methyltetrahydrofolate:NAD+ oxidoreductase, EC 1.5.1.20
   H(+) + NADH(2-) + (6R)-5,10-methylenetetrahydrofolate <-> 5-methyltetrahydrofolate(2-) + NAD(+)  (intracellular)
   Genes: Bcep1808_0234 or MetaCyc_GJNA_238_MONOMER
   KEGG R07168

9. isocitrate hydro-lyase (cis-aconitate-forming), EC 4.2.1.3
   H2O + cis-aconitate(3-) <-> isocitrate(3-)  (intracellular)
   Genes: Bcep1808_3678 or Bcep1808_4404 or Bcep1808_5672
   KEGG R01900

10. Isocitrate:NADP+ oxidoreductase (decarboxylating), EC 1.1.1.42
   CO(2) + 2-oxoglutarate + NADPH <-> NADP(+) + isocitrate(3-)  (intracellular)
   Genes: Bcep1808_2601 or Bcep1808_2602
   KEGG R00267

11. 3-hydroxypropionate:NADP+ oxidoreductase, EC 1.1.1.-, 1.1.1.298
   H(+) + 3-oxopropanoate + NADPH <-> NADP(+) + 3-hydroxypropanoate  (intracellular)
   Genes: Bcep1808_0737 or MetaCyc_GJNA_760_MONOMER
   KEGG R09289

12. 3-oxopropanoate:NADP+ oxidoreductase (CoA-malonylating), EC 1.2.1.-, 1.2.1.18, 1.2.1.75
   H(+) + malonyl-CoA(5-) + NADPH <-> CoA + 3-oxopropanoate + NADP(+)  (intracellular)
   Genes: Bcep1808_1394 or Bcep1808_3335 or Bcep1808_4621 or Bcep1808_4863
   KEGG R00740

13. 5,10-methylenetetrahydrofolate:NADP+ oxidoreductase, EC 1.5.1.5
   (6R)-5,10-methylenetetrahydrofolate + NADP(+) <-> (6R)-5,10-methenyltetrahydrofolate + NADPH  (intracellular)
   Genes: Bcep1808_2220 or MetaCyc_GJNA_2278_MONOMER
   KEGG R01220

14. 5,10-Methenyltetrahydrofolate 5-hydrolase (decyclizing), EC 3.5.4.9, 6.3.4.3
   H2O + (6R)-5,10-methenyltetrahydrofolate <-> H(+) + 10-formyltetrahydrofolate(2-)  (intracellular)
   Genes: Bcep1808_2220 or MetaCyc_GJNA_2278_MONOMER
   KEGG R01655

15. Formate:tetrahydrofolate ligase (ADP-forming), EC 3.5.4.9, 6.3.4.3
   ATP + formate + (6S)-5,6,7,8-tetrahydrofolate <-> 10-formyltetrahydrofolate(2-) + ADP + phosphate  (intracellular)
   Genes: Bcep1808_0656 or Bcep1808_2408 or Bcep1808_2588 or MetaCyc_GJNA_2278_MONOMER
   KEGG R00943

16. formate:NADP+ oxidoreductase, EC 1.2.1.2, 1.2.1.43
   formate + NADP(+) <-> CO(2) + NADPH  (intracellular)
   Genes: Bcep1808_0951 or Bcep1808_0952 or Bcep1808_0954 or Bcep1808_4486 or Bcep1808_4487 or Bcep1808_4488 or MetaCyc_GJNA_982_MONOMER
   KEGG R00134

17. phosphate:oxaloacetate carboxy-lyase (adding phosphate;phosphoenolpyruvate-forming), EC 4.1.1.31
   H(+) + oxaloacetate + phosphate <-> CO(2) + H2O + phosphoenolpyruvate  (intracellular)
   Genes: Bcep1808_2510 or Bcep1808_4996
   KEGG R00345

18. pyruvate:ferredoxin 2-oxidoreductase (CoA-acetylating), EC 1.2.7.-, 1.2.7.1
   H(+) + CO(2) + reduced ferredoxin + acetyl-CoA(4-) <-> CoA + oxidized ferredoxin + pyruvate  (intracellular)
   Genes: Bcep1808_1476 or Bcep1808_1764 or Bcep1808_1765 or Bcep1808_1766 or Bcep1808_2215 or Bcep1808_2216 or Bcep1808_2217 or Bcep1808_5423 or Bcep1808_5424 or Bcep1808_5425
   KEGG R01196

19. 2-oxoglutarate:ferredoxin oxidoreductase (decarboxylating), EC 1.2.7.3
   2 H(+) + CO(2) + 2 reduced ferredoxin + succinyl-CoA(5-) <-> CoA + 2 oxidized ferredoxin + 2-oxoglutarate  (intracellular)
   Genes: Bcep1808_1474 or Bcep1808_1475 or Bcep1808_1476 or Bcep1808_2215 or Bcep1808_5423
   KEGG R01197

20. ATP:pyruvate,water phosphotransferase, EC 2.7.9.2
   H2O + pyruvate + ATP <-> 2 H(+) + AMP + phosphoenolpyruvate + phosphate  (intracellular)
   Genes: Bcep1808_1908 or Bcep1808_2742 or MetaCyc_GJNA_1958_MONOMER
   KEGG R00199

21. Pyruvate:carbon-dioxide ligase (ADP-forming), EC 6.4.1.1
   pyruvate + ATP + bicarbonate <-> H(+) + oxaloacetate + ADP + phosphate  (intracellular)
   Genes: MetaCyc_GJNA_600_MONOMER
   KEGG R00344

22. acetyl-CoA:oxaloacetate C-acetyltransferase [(pro-S)-carboxymethyl-forming, ADP-phosphorylating], EC 2.3.3.8, 4.1.3.6
   CoA + citrate + ATP <-> acetyl-CoA(4-) + oxaloacetate + ADP + phosphate  (intracellular)
   Genes: Bcep1808_2610 or Bcep1808_4415 or Bcep1808_4407 or Bcep1808_5394
   KEGG R00352

23. Acetate:CoA ligase (AMP-forming), EC 6.2.1.1
   diphosphate(3-) + AMP + acetyl-CoA(4-) <-> CoA + acetate + ATP  (intracellular)
   Genes: Bcep1808_2277 or Bcep1808_3336 or Bcep1808_5505 or Bcep1808_6566 or MetaCyc_GJNA_2339_MONOMER or MetaCyc_GJNA_6655_MONOMER
   KEGG R00235

24. ATP:acetate phosphotransferase, EC 2.7.2.1, 2.7.2.15
   acetyl phosphate(2-) + ADP <-> acetate + ATP  (intracellular)
   Genes: Bcep1808_5357 or Bcep1808_6166 or Bcep1808_6176 or Bcep1808_6333 or MetaCyc_GJNA_5440_MONOMER or MetaCyc_GJNA_6254_MONOMER or MetaCyc_GJNA_6264_MONOMER or MetaCyc_GJNA_6422_MONOMER
   KEGG R00315

25. Acetyl-CoA:acetyl-CoA C-acetyltransferase, EC 2.3.1.16, 2.3.1.9
   CoA + acetoacetyl-CoA(4-) <-> 2 acetyl-CoA(4-)  (intracellular)
   Genes: Bcep1808_0519 or Bcep1808_1717 or Bcep1808_1836 or Bcep1808_2877 or Bcep1808_3594 or Bcep1808_4015 or Bcep1808_5507 or Bcep1808_5644
   KEGG R00238

26. acetyl-CoA:phosphate acetyltransferase, EC 2.3.1.8
   CoA + acetyl phosphate(2-) <-> acetyl-CoA(4-) + phosphate  (intracellular)
   Genes: Bcep1808_5358 or Bcep1808_6175 or MetaCyc_GJNA_5441_MONOMER or MetaCyc_GJNA_6263_MONOMER
   KEGG R00230

27. Acetyl-CoA:carbon-dioxide ligase (ADP-forming), EC 6.4.1.2
   H(+) + malonyl-CoA(5-) + ADP + phosphate <-> acetyl-CoA(4-) + ATP + bicarbonate  (intracellular)
   Genes: Bcep1808_0579 or Bcep1808_0580 or Bcep1808_1978 or Bcep1808_3857 or Bcep1808_4465
   KEGG R00742

28. citrate hydro-lyase (cis-aconitate-forming), EC 4.2.1.3, 4.2.1.4
   H2O + cis-aconitate(3-) <-> citrate  (intracellular)
   Genes: Bcep1808_3678 or Bcep1808_4404 or Bcep1808_5672 or MetaCyc_GJNA_3759_MONOMER or MetaCyc_GJNA_4486_MONOMER or MetaCyc_GJNA_5760_MONOMER
   KEGG R01325

29. (R)-Methylmalonyl-CoA CoA-carbonylmutase, EC 5.4.99.2
   succinyl-CoA(5-) <-> (R)-methylmalonyl-CoA(5-)  (intracellular)
   Genes: Bcep1808_6060
   KEGG R00833

30. 3-Hydroxypropionyl-CoA hydro-lyase, EC 4.2.1.116, 4.2.1.17
   H2O + acryloyl-CoA(4-) <-> 3-hydroxypropanoyl-CoA(4-)  (intracellular)
   Genes: Bcep1808_0521 or Bcep1808_3006
   KEGG R03045

31. (3S)-citramalyl-CoA hydro-lyase (mesaconyl-C4-CoA-forming)
   (3S)-citramalyl-CoA(5-) <-> mesaconyl-C4-CoA + H2O  (intracellular)
   Genes: Bcep1808_5396
   KEGG R09282

Genes: Bcep1808_2277, Bcep1808_3336, Bcep1808_5505, Bcep1808_6566, MetaCyc_GJNA_2339_MONOMER, MetaCyc_GJNA_6655_MONOMER, Bcep1808_2759, Bcep1808_2760, Bcep1808_1010, Bcep1808_2280, MetaCyc_GJNA_1041_MONOMER, MetaCyc_GJNA_2342_MONOMER, Bcep1808_3678, Bcep1808_4404, Bcep1808_5672, MetaCyc_GJNA_3759_MONOMER, MetaCyc_GJNA_4486_MONOMER, MetaCyc_GJNA_5760_MONOMER, Bcep1808_3766, Bcep1808_4408, MetaCyc_GJNA_3847_MONOMER, MetaCyc_GJNA_4490_MONOMER, Bcep1808_1838, Bcep1808_2826, Bcep1808_2976, Bcep1808_3392, Bcep1808_5069, Bcep1808_5645, Bcep1808_0521, Bcep1808_3006, Bcep1808_4573, MetaCyc_GJNA_3407_MONOMER, MetaCyc_GJNA_5150_MONOMER, MetaCyc_GJNA_5501_MONOMER, Bcep1808_0519, Bcep1808_1717, Bcep1808_1836, Bcep1808_2877, Bcep1808_3594, Bcep1808_4015, Bcep1808_5507, Bcep1808_5644, Bcep1808_0737, MetaCyc_GJNA_760_MONOMER, Bcep1808_6060, Bcep1808_5358, Bcep1808_6175, MetaCyc_GJNA_5441_MONOMER, MetaCyc_GJNA_6263_MONOMER, Bcep1808_5357, Bcep1808_6166, Bcep1808_6176, Bcep1808_6333, MetaCyc_GJNA_5440_MONOMER, MetaCyc_GJNA_6254_MONOMER, MetaCyc_GJNA_6264_MONOMER, MetaCyc_GJNA_6422_MONOMER, Bcep1808_2601, Bcep1808_2602, Bcep1808_2510, Bcep1808_4996, Bcep1808_1908, Bcep1808_2742, MetaCyc_GJNA_1958_MONOMER, Bcep1808_0579, Bcep1808_0580, Bcep1808_1978, Bcep1808_3857, Bcep1808_4465, Bcep1808_1394, Bcep1808_3335, Bcep1808_4621, Bcep1808_4863, Bcep1808_4410, Bcep1808_4411, Bcep1808_4412, Bcep1808_4413, Bcep1808_5821, Bcep1808_0234, MetaCyc_GJNA_238_MONOMER, Bcep1808_2220, MetaCyc_GJNA_2278_MONOMER, Bcep1808_0656, Bcep1808_2408, Bcep1808_2588, Bcep1808_1476, Bcep1808_1764, Bcep1808_1765, Bcep1808_1766, Bcep1808_2215, Bcep1808_2216, Bcep1808_2217, Bcep1808_5423, Bcep1808_5424, Bcep1808_5425, Bcep1808_2610, Bcep1808_4415, Bcep1808_4407, Bcep1808_5394, Bcep1808_1474, Bcep1808_1475, Bcep1808_0951, Bcep1808_0952, Bcep1808_0954, Bcep1808_4486, Bcep1808_4487, Bcep1808_4488, MetaCyc_GJNA_982_MONOMER, Bcep1808_5396, MetaCyc_GJNA_600_MONOMER

Subsystem: Carbon fixation pathways in prokaryotes